EMBL GEMs Caballeronia telluris: Methylglyoxal Metabolism
Organism: Caballeronia telluris
4 reactions and 9 genes.
The model file names no subsystems; reactions are grouped by the subsystem or pathway that their identifiers have in BiGG, VMH, KEGG or MetaCyc, so a group may be only a fragment of its pathway.

1. Methylglyoxal synthase (MGSA), EC 4.2.3.3
   Dihydroxyacetone phosphate → Methylglyoxal + Phosphate  (cytosol)
   Genes: WP_087628606.1 or WP_087628951.1 (can also be spontaneous)

2. Aldose reductase (methylglyoxal) (ALR2), EC 1.1.1.-
   H+ + Methylglyoxal + NADPH → Acetol + NADP+  (cytosol)
   Genes: WP_087628646.1 or WP_087630387.1 or WP_087631518.1 or WP_087631882.1

3. Lactoylglutathione lyase (LGTHL), EC 4.4.1.5
   Reduced glutathione + Methylglyoxal → (R)-S-Lactoylglutathione  (cytosol)
   Genes: WP_087631620.1

4. Hydroxyacylglutathione hydrolase (GLYOX), EC 3.1.2.6
   H2O + (R)-S-Lactoylglutathione → Reduced glutathione + H+ + D-Lactate  (cytosol)
   Genes: WP_087630626.1 or WP_087631646.1